7-cyano-7-deazaguanine biosynthesis in Oceanicoccus sagamiensis

Class: Purine metabolism. Proteins placed by automatic annotation (unreviewed entries).

Member: 6-carboxytetrahydropterin synthase (EC 4.1.2.50). Genes: BST96_15940 (A0A1X9NBR2), BST96_14735 (A0A1X9NIC7)
  7,8-dihydroneopterin 3'-triphosphate + H2O = 6-carboxy-5,6,7,8-tetrahydropterin + triphosphate + acetaldehyde + 2 H(+) [RHEA:27966]
Member: 7-carboxy-7-deazaguanine synthase (EC 4.3.99.3). Genes: queE (BST96_13780, A0A1X9NAL7)
  6-carboxy-5,6,7,8-tetrahydropterin + H(+) = 7-carboxy-7-carbaguanine + NH4(+) [RHEA:27974]
